Pentose phosphate pathway in Dickeya dadantii 3937

Class: Carbohydrate degradation. Proteins placed by automatic annotation (unreviewed entries).

Sub-pathway: D-ribose 5-phosphate from D-ribulose 5-phosphate (non-oxidative stage)
Step 1 of 1: ribose-5-phosphate isomerase (EC 5.3.1.6). Genes: rpiA (Dda3937_00408, E0SH45)
  aldehydo-D-ribose 5-phosphate = D-ribulose 5-phosphate [RHEA:14657]

Sub-pathway: D-glyceraldehyde 3-phosphate and beta-D-fructose 6-phosphate from D-ribose 5-phosphate and D-xylulose 5-phosphate (non-oxidative stage)
Step 2 of 3: transaldolase (EC 2.2.1.2). Genes: talA (Dda3937_01398, E0SB19), talB (Dda3937_00390, E0SH26)
  D-sedoheptulose 7-phosphate + D-glyceraldehyde 3-phosphate = D-erythrose 4-phosphate + beta-D-fructose 6-phosphate [RHEA:17053]

Sub-pathway: D-ribulose 5-phosphate from D-glucose 6-phosphate (oxidative stage)
Step 2 of 3: 6-phosphogluconolactonase (EC 3.1.1.31). Genes: ybhE (Dda3937_03939, E0SFS1)
  6-phospho-D-glucono-1,5-lactone + H2O = 6-phospho-D-gluconate + H(+) [RHEA:12556]
Step 3 of 3: phosphogluconate dehydrogenase (NADP(+)-dependent, decarboxylating) (EC 1.1.1.44). Genes: gnd (Dda3937_04507, E0SFV4)
  6-phospho-D-gluconate + NADP(+) = D-ribulose 5-phosphate + CO2 + NADPH [RHEA:10116]
